Organism: Beta vulgaris
Source: MapMan bin assignment (PLAZA 5.0)

Genes assigned to this bin (1):
- EL10Ac5g11413

MapMan bin: Protein homeostasis > ubiquitin-proteasome system > ubiquitin-fold protein conjugation > UFM conjugation > UFM-activating E1 protein
Identifier: 19.2.2.6.2
Parent bin: Protein homeostasis > ubiquitin-proteasome system > ubiquitin-fold protein conjugation > UFM conjugation
